Lipoprotein biosynthesis (diacylglyceryl transfer) in Aurantiacibacter gangjinensis

Class: Protein modification. Proteins placed by automatic annotation (unreviewed entries).

Member: phosphatidylglycerol--prolipoprotein diacylglyceryl transferase (EC 2.5.1.145). Genes: lgt (AAW01_07180, A0A0G9ML90)
  L-cysteinyl-[prolipoprotein] + a 1,2-diacyl-sn-glycero-3-phospho-(1'-sn-glycerol) = an S-1,2-diacyl-sn-glyceryl-L-cysteinyl-[prolipoprotein] + sn-glycerol 1-phosphate + H(+) [RHEA:56712]
